# Arginine biosynthesis - Bombiscardovia apis
KEGG pathway bapk00220
Organism: Bombiscardovia apis (Prokaryotes > Bacteria > Actinomycetota > Bombiscardovia)
The steps and any description are KEGG's general ones. This genome's genes are matched to them by orthology.
Only part of this genome's gene assignments is listed here.
Class: Metabolism > Amino acid metabolism

[Reactions]
* Ammonia => L-Glutamine. ATP + L-Glutamate + Ammonia <=> ADP + Orthophosphate + L-Glutamine (R00253, EC 6.3.1.2). Catalysed by glutamine synthetase: glnA (KIMH_04870), glnA1 (KIMH_09990).
* Ammonia <=> Carbamoyl phosphate. ATP + Ammonia + HCO3- <=> ADP + Carbamoyl phosphate + H2O (R00150, EC 2.7.2.2). Catalysed by carbamate kinase: arcC (KIMH_04120).
